Organism: Mus musculus
Source: Rat Genome Database disease ontology annotations
Evidence codes: ISO sequence orthology

Genes annotated directly (1):
- Hgd (homogentisate 1, 2-dioxygenase): ISO from ClinVar PMID:19862842

Disease: Alkaptonuric Ochronosis
Identifier: DOID:9006239
Synonyms: Exogenous ochronosis; Ocular ochronosis; Pseudo-ochronosis
Parent terms: is a ochronosis; is a alkaptonuria
